3-deoxy-D-manno-octulosonate biosynthesis in Ancylomarina salipaludis

Class: Carbohydrate biosynthesis. Proteins placed by automatic annotation (unreviewed entries).

Sub-pathway: 3-deoxy-D-manno-octulosonate from D-ribulose 5-phosphate
Step 2 of 3: 3-deoxy-8-phosphooctulonate synthase (EC 2.5.1.55). Genes: kdsA (EO244_15705, A0A4Q1JHZ4)
  D-arabinose 5-phosphate + phosphoenolpyruvate + H2O = 3-deoxy-alpha-D-manno-2-octulosonate-8-phosphate + phosphate [RHEA:14053]
